Organism: Advenella kashmirensis W13003. Proteins placed by automatic annotation (unreviewed entries).

Sub-pathway: protein N(6)-(lipoyl)lysine from octanoyl-[acyl-carrier-protein]
Step 1 of 2: lipoyl(octanoyl) transferase (EC 2.3.1.181). Genes: lipB (W822_10705, V8QVB9)
  octanoyl-[ACP] + L-lysyl-[protein] = N(6)-octanoyl-L-lysyl-[protein] + holo-[ACP] + H(+) [RHEA:17665]
Step 2 of 2: lipoyl synthase (EC 2.8.1.8). Genes: lipA (W822_10710, V8QTI8)
  [[Fe-S] cluster scaffold protein carrying a second [4Fe-4S](2+) cluster] + N(6)-octanoyl-L-lysyl-[protein] + 2 oxidized [2Fe-2S]-[ferredoxin] + 2 S-adenosyl-L-methionine + 4 H(+) = [[Fe-S] cluster scaffold protein] + N(6)-[(R)-dihydrolipoyl]-L-lysyl-[protein] + 4 Fe(3+) + 2 hydrogen sulfide + 2 5'-deoxyadenosine + 2 L-methionine + 2 reduced [2Fe-2S]-[ferredoxin] [RHEA:16585]

Pathway: protein lipoylation via endogenous pathway (protein modification) in Advenella kashmirensis W13003.
